Organism: Arthrobacter pityocampae. Proteins placed by automatic annotation (unreviewed entries).

Sub-pathway: UDP-N-acetyl-alpha-D-glucosamine from N-acetyl-alpha-D-glucosamine 1-phosphate
Step 1 of 1: UDP-N-acetylglucosamine diphosphorylase (EC 2.7.7.23); glucosamine-1-phosphate N-acetyltransferase (EC 2.3.1.157). Genes: glmU (C4K88_07890, A0A2S5IZ43)
  N-acetyl-alpha-D-glucosamine 1-phosphate + UTP + H(+) = UDP-N-acetyl-alpha-D-glucosamine + diphosphate [RHEA:13509]
  alpha-D-glucosamine 1-phosphate + acetyl-CoA = N-acetyl-alpha-D-glucosamine 1-phosphate + CoA + H(+) [RHEA:13725]

Pathway: UDP-N-acetyl-alpha-D-glucosamine biosynthesis (nucleotide-sugar biosynthesis) in Arthrobacter pityocampae.
